GDP-L-fucose biosynthesis via de novo pathway in Thalassovita taeanensis

Class: Nucleotide-sugar biosynthesis. Proteins placed by automatic annotation (unreviewed entries).

Sub-pathway: GDP-L-fucose from GDP-alpha-D-mannose
Step 2 of 2: GDP-L-fucose synthase (EC 1.1.1.271). Genes: fcl (SAMN04488092_12112, A0A1H9KX85)
  GDP-beta-L-fucose + NADP(+) = GDP-4-dehydro-alpha-D-rhamnose + NADPH + H(+) [RHEA:18885]
